Phenylalanine metabolism in Gudongella oleilytica
Subsystem of Gudongella_oleilytica_strain_W6 (FreilichLab/Supplementary_methanogenesis), a genome-scale metabolic model of Gudongella oleilytica. It holds 3 reactions and 2 genes.
The model file names no subsystems; reactions are grouped by the subsystem or pathway that their identifiers have in BiGG, VMH, KEGG or MetaCyc, so a group may be only a fragment of its pathway.

1. acetaldehyde:NAD+ oxidoreductase (CoA-acetylating), EC 1.2.1.10
   NAD + CoA + Acetaldehyde <=> NADH + Acetyl-CoA + H+  (cytosol_0)
   Genes: fig_6666666_941699_peg_151

2. L-Phenylalanine:2-oxoglutarate aminotransferase, EC 2.6.1.1, 2.6.1.5, 2.6.1.57
   L-Glutamate + Phenylpyruvate => L-Phenylalanine + 2-Oxoglutarate  (cytosol_0)

3. L phenylalanine ammonia lyase trans cinnamate forming, EC 4.3.1.24, 4.3.1.25, 4.3.1.5
   L-Phenylalanine <=> (E)-Cinnamate + NH3  (cytosol_0)
   Genes: fig_6666666_941699_peg_1033